Target: PPARD
Organism: Homo sapiens
Evidence: text mining, prediction, high-throughput screens or automatic expansion of pathway diagrams; not curated as such by hand
Identifier: Q03181
Protein name: Peroxisome proliferator-activated receptor delta

Text-mined or predicted regulation:
1. CEBPA (CCAAT/enhancer-binding protein alpha) represses transcription of PPARD [GEREDB, PAZAR, DoRothEA confidence D; PMID 16166081]
2. VDR (Vitamin D3 receptor) induces transcription of PPARD [GEREDB; PMID 15890193]
3. Transcription factors without a cited paper, each regulates transcription of PPARD: E2F1, EGR1, FOXA1, GATA2, GATA3, HNF4A, MITF, STAT1, TAL1, TFAP2C [PAZAR, DoRothEA confidence D]; IRF9 [ReMap, DoRothEA confidence D]; RAD21 [ENCODE-proximal]; SPI1 [HOCOMOCO, JASPAR, PAZAR, DoRothEA confidence C]